Organism: Enteractinococcus helveticum. Proteins placed by automatic annotation (unreviewed entries).

Sub-pathway: L-glutamate from N-formimidoyl-L-glutamate (hydrolase route)
Step 1 of 1: formimidoylglutamase (EC 3.5.3.8). Genes: hutG (A6F49_08560, A0A1B7M092)
  N-formimidoyl-L-glutamate + H2O = formamide + L-glutamate [RHEA:22492]

Pathway: L-histidine degradation into L-glutamate (amino-acid degradation) in Enteractinococcus helveticum.
